Phospholipid metabolism in Malacoplasma iowae DK-CPA

Class: Lipid metabolism. Proteins placed by automatic annotation (unreviewed entries).

Member: acyl phosphate:glycerol-3-phosphate acyltransferase (EC 2.3.1.275). Genes: plsY (P271_678, A0A084U4D0)
  an acyl phosphate + sn-glycerol 3-phosphate = a 1-acyl-sn-glycero-3-phosphate + phosphate [RHEA:34075]
Member: phosphate acyltransferase (EC 2.3.1.274). Genes: plsX (P271_424, A0A084U3P3)
  a fatty acyl-[ACP] + phosphate = an acyl phosphate + holo-[ACP] [RHEA:42292]
